MapMan bin: Protein biosynthesis > ribosome biogenesis > large ribosomal subunit (LSU) > LSU proteome > component uL3
Species: Physcomitrium patens
Database: MapMan bin assignment (MapMan store resource 542)
Identifier: 17.1.2.1.3
Parent bin: Protein biosynthesis > ribosome biogenesis > large ribosomal subunit (LSU) > LSU proteome

Genes assigned to this bin (4):
- pp3c6_2960v3.1
- pp3c5_27030v3.1
- pp3c10_25460v3.1
- pp3c5_27000v3.1
